Cell cycle organisation > DNA replication > endoreduplication > somatic DNA topoisomerase VI complex
Actinidia chinensis, MapMan bin assignment (PLAZA 5.0)

Identifier: 13.2.6.1
Parent bin: Cell cycle organisation > DNA replication > endoreduplication
Child terms with annotated genes: Cell cycle organisation > DNA replication > endoreduplication > somatic DNA topoisomerase VI complex > subunit TOP6A (1); Cell cycle organisation > DNA replication > endoreduplication > somatic DNA topoisomerase VI complex > subunit TOP6B (2)

Cell cycle organisation > DNA replication > endoreduplication > somatic DNA topoisomerase VI complex > subunit TOP6A (1):
- Actinidia11230

Cell cycle organisation > DNA replication > endoreduplication > somatic DNA topoisomerase VI complex > subunit TOP6B (2):
Actinidia06319, Actinidia39377
